Pathway: Quorum sensing - Aromatoleum aromaticum
KEGG pathway eba02024
Organism: Aromatoleum aromaticum (Prokaryotes > Bacteria > Betaproteobacteria > Aromatoleum)
Derived from the reference map by orthology, which does not show that the pathway is active here.
Class: Cellular Processes > Cellular community - prokaryotes

Quorum sensing (QS) is a regulatory system that allows bacteria to share information about cell density and adjust gene expression accordingly. All QS bacteria produce and release chemical signal molecules called autoinducers (AIs) that increase in concentration as a function of cell density. The most commonly studied AIs belong to one of the following three categories: acylated homoserine lactones, also referred to as AI-1, used by Gram-negative bacteria; peptide signals, used by Gram-positive bacteria; and AI-2, used by both Gram-negative and Gram-positive bacteria. QS can be divided into at least 4 steps: production of AIs by the bacterial cell; release of AIs, either actively or passively, into the surrounding environment; recognition of AIs by specific receptors; and leading to changes in gene regulation once they exceed a threshold concentration. The processes controlled by QS include virulence, competence, conjugation, antibiotic production, motility, sporulation, and biofilm formation.

Interactions and regulation (reference wiring, genes placed by orthology):
- ebA6233 [qseC] activates ebA6235 [qseB] and ebA966 [glrR] by phosphorylation.
- yfhK activates ebA966 [glrR] by phosphorylation.

Genes:
- hfq (ebA1255): putative RNA-binding regulatory protein [K03666]
- trpE (ebA4177): Anthranilate synthase, component I [K01657; EC 4.1.3.27]
- pabA (ebA4199): Anthranilate synthase (Component II) [K01658; EC 4.1.3.27]
- aroG (ebA1026): Phospho-2-dehydro-3-deoxyheptonate aldolase [K01626; EC 2.5.1.54]
- aroA (ebA6035): 3-deoxy-D-arabino-heptulosonate-7-phosphate synthase [K01626; EC 2.5.1.54]
- ebA6233: Sensor histidine kinase [K07645; EC 2.7.13.3]
- ebA6235: DNA-binding response regulator [K07666]
- yfhK (ebA960): Sensory transduction histidine kinase [K07711; EC 2.7.13.3]
- ebA966: probable two-component transcriptional regulator [K07715]
- trbB (p2B2): mating pair formation protein TrbB [K20527; EC 7.4.2.8]
- trbC (p2B3): mating pair formation protein TrbC [K20528]
- trbD (p2D1): conjugation protein protein TrbD [K20529]
- trbE (p2B4): TrbE protein of DNA transfer system [K20530; EC 7.4.2.8]
- trbJ (p2B9): TrbJ protein of DNA transfer system [K20266]
- trbL (ebA97): plasmid like TrbL protein, component of conjugation system [K07344]
- trbL (p2B11): TrbL protein of DNA transfer system [K07344]
- trbF (p2B5): TrbF protein of DNA transfer system [K20531]
- trbG (p2B6): mating pair formation protein TrbG [K20532]
- trbH (p2B7): TrbH protein of DNA transfer system [K20267]
- trbI (p2B8): mating pair formation protein TrbI [K20533]
- ebA127: Branched-chain amino acid ABC transporter, periplasmic amino acid-binding protein [K01999]
- ebA2070: Branched-chain amino acid ABC transporter [K01999]
- ebA2700: probablel eucine-Binding Protein (LBP) precursor [K01999]
- ebA2755: ABC-transporter [K01999]
- ebA3173: putative amino acid ABC transporter [K01999]
- ebA3175: putative amino acid ABC transporter [K01999]
- livK (ebA3428): predicted LivK, ABC-type branched-chain amino acid transport systems,periplasmic component [K01999]
- ebA3556: putative amino-acid-binding periplasmic (PBP) ABC transporter protein [K01999]
- ebA5303: putative ABC transporter subunit [K01999]
- ebA5316: putative ABC transporter,periplasmic binding protein [K01999]
- livM (ebA2710): predicted branched-chain amino acid ABC-type transport system, permease components [K01997]
- ebA3172: putative amino-acid transmembrane ABC transporter protein [K01997]
- ebA3426: probable transmembrane ABC transporter protein [K01997]
- ebA3558: putative branched-chain amino acid transport system permease protein [K01997]
- ebA5304: putative ABC-transporter [K01997]
- ebA2706: ABC transporter permease protein [K01998]
- ebA3170: putative ABC transport protein [K01998]
- ebA3425: Possible ABC transporter, permease protein precursor [K01998]
- ebA3559: putative branched-chain amino acid transport system protein [K01995, K01998]
- ebA5306: putative ABC-transporter [K01998]
- livG (ebA3169): Leucine/isoleucine/valine transport system ATP-binding protein [K01995]
- ebA3430: ATP-binding ABC transporter protein [K01995]
- ebA5307: putativ ABC-transporter [K01995]
- livF (ebA3167): Leucine/isoleucine/valine transport system ATP-binding protein [K01996]
- ebA3429: ABC transporter subunit [K01996]
- ebA3560: amino-acid composite ATP-binding transmembrane ABC transporter protein [K01996]
- ebA5309: putative ABC-transporter [K01996]
- ebA4749: Long chain fatty-acid CoA ligase [K01897; EC 6.2.1.3]
- crp (ebA7043): Catabolite gene activator (cAMP receptor protein) (cAMP-regulatory protein) [K10914]
- ribA (ebA3120): GTP cyclohydrolase II [K01497; EC 3.5.4.25]
- ribD (ebA1045): riboflavin biosynthesis bifunctional RIBD: diaminohydroxyphosphoribosylaminopyrimid ine deaminase + 5-amino-6-(5-phosphoribosylamino)uracil reductase oxidoreductase protein [K11752; EC 3.5.4.26, 1.1.1.193]
- tolC (ebA1679): outer membrane channel protein [K18139]
- ebA1847: probable outer membrane protein [K18139]
- opmR (ebA1973): outer membrane protein oprM precursor [K18139]
- ebA3445: putative outer membrane protein [K18139]
- ebA5660: probable ABC transporter substrate binding protein [K02035]
- oppA (ebA6662): Oligopeptide-binding protein oppA precursor [K02035]
- ebA5655: putative peptide ABC transporter permease protein [K02033]
- oppB (ebA6661): Oligopeptide transport system permease protein oppB [K02033]
- ebA5658: putative peptide ABC transporter permease protein [K02034]
- oppC (ebA6658): Oligopeptide transport system permease protein [K02034]
- ebA5654: ABC transporter, ATP-binding protein [K02031, K02032]
- ebA6466: ATPase component ABC-type dipeptide/oligopeptide/nickel transport system [K02031, K02032]
- yidC (ebA2842): preprotein translocase subunit yidC [K03217]
- secE (ebA3810): Preprotein translocase subunit SecE [K03073]
- secG (ebC15): Protein-export membrane protein SecG [K03075]
- secY (ebA3846): Preprotein translocase SecY subunit [K03076]
- yajC (ebB40): Sec-system component preprotein translocase subunit YajC [K03210]
- secA (ebA1433): preprotein translocase SecA [K03070; EC 7.4.2.8]
- ftsY (ebA1393): Cell division protein FtsY [K03110]
- secB (ebA1056): protein-export protein [K03071]
- ffH (ebA4351): Signal recognition particle protein [K03106; EC 3.6.5.4]

Compounds on the reference map, across all species:
Oxygen; Orthophosphate; Sulfate; Succinate semialdehyde; 4-Aminobutanoate; L-Noradrenaline; L-Adrenaline; L-Fucose; N-Butyryl-L-homoserine lactone; N-(3-Oxooctanoyl)homoserine lactone; N-Heptanoylhomoserine lactone; N-(3-Hydroxy-7-cis-tetradecenoyl)homoserine lactone; 2-Heptyl-3-hydroxy-quinolone; AI-2; 3',5'-Cyclic diGMP; CAI-1; N-Acyl-L-homoserine lactone; cis-11-Methyl-2-dodecenoic acid; 2-Heptyl-4(1H)-quinolone; N-(4-Coumaroyl)-L-homoserine lactone; (4S)-4-Hydroxy-5-phosphooxypentane-2,3-dione; N-(3-Hydroxybutanoyl)-L-homoserine lactone; N-Hexanoyl-L-homoserine lactone; N-(3-Oxohexanoyl)-L-homoserine lactone; N-Octanoyl-L-homoserine lactone; N-3-Hydroxyoctanoyl-L-homoserine lactone; N-3-Oxo-dodecanoyl-L-homoserine lactone; cis-2-Dodecenoic acid; AIP-1; CSP; CSP; Blp; SHP2; SHP3; cCF10; iCF10; cAD1; iAD1; ComX pheromone; PhrA pentapeptide; PhrC pentapeptide; PhrE pentapeptide; PhrF pentapeptide; PhrG pentapeptide; PhrH pentapeptide; PhrK pentapeptide; NprX peptide; PapR peptide; AIP-2; AIP-3; AIP-4; AgrD peptide; AgrD1 peptide; GBAP; R-THMF

Related pathways:
- Flagellar assembly
